Selenocysteinyl-tRNA(Sec) biosynthesis in Vespula germanica

Class: Aminoacyl-tRNA biosynthesis. Proteins placed by automatic annotation (unreviewed entries).

Sub-pathway: selenocysteinyl-tRNA(Sec) from L-seryl-tRNA(Sec) (archaeal/eukaryal route)
Step 2 of 2: O-phospho-L-seryl-tRNA(Sec):L-selenocysteinyl-tRNA synthase (EC 2.9.1.2). Genes: HZH68_004484 (A0A834NJT8)
  O-phospho-L-seryl-tRNA(Sec) + selenophosphate + H2O = L-selenocysteinyl-tRNA(Sec) + 2 phosphate [RHEA:25041]
